DUMP biosynthesis in Anaerobiospirillum thomasii

Class: Pyrimidine metabolism. Proteins placed by automatic annotation (unreviewed entries).

Sub-pathway: dUMP from dCTP (dUTP route)
Step 1 of 2: dCTP deaminase (EC 3.5.4.13). Genes: dcd (NCTC13093_01662, A0A2X0V915)
  dCTP + H2O + H(+) = dUTP + NH4(+) [RHEA:22680]
Step 2 of 2: dUTP diphosphatase (EC 3.6.1.23). Genes: dut (NCTC13093_00425, A0A2X0WR68)
  dUTP + H2O = dUMP + diphosphate + H(+) [RHEA:10248]
